L-arginine biosynthesis in Viridibacillus arvi

Class: Amino-acid biosynthesis. Proteins placed by automatic annotation (unreviewed entries).

Sub-pathway: N(2)-acetyl-L-ornithine from L-glutamate
Step 1 of 4: amino-acid N-acetyltransferase (EC 2.3.1.1); glutamate N-acetyltransferase (EC 2.3.1.35). Genes: argJ (AMD00_01170, A0A0M0LJC3)
  L-glutamate + acetyl-CoA = N-acetyl-L-glutamate + CoA + H(+) [RHEA:24292]
  N(2)-acetyl-L-ornithine + L-glutamate = N-acetyl-L-glutamate + L-ornithine [RHEA:15349]
Step 2 of 4: acetylglutamate kinase (EC 2.7.2.8). Genes: argB (AMD00_01175, A0A0M0LJ92)
  N-acetyl-L-glutamate + ATP = N-acetyl-L-glutamyl 5-phosphate + ADP [RHEA:14629]
Step 3 of 4: N-acetyl-gamma-glutamyl-phosphate reductase (EC 1.2.1.38). Genes: argC (AMD00_01165, A0A0M0LKA9)
  N-acetyl-L-glutamate 5-semialdehyde + phosphate + NADP(+) = N-acetyl-L-glutamyl 5-phosphate + NADPH + H(+) [RHEA:21588]
Step 4 of 4: acetylornithine transaminase (EC 2.6.1.11). Genes: argD (AMD00_01180, A0A0M0LJI7)
  N(2)-acetyl-L-ornithine + 2-oxoglutarate = N-acetyl-L-glutamate 5-semialdehyde + L-glutamate [RHEA:18049]

Sub-pathway: carbamoyl phosphate from bicarbonate
Step 1 of 1: carbamoyl-phosphate synthase (glutamine-hydrolyzing) (EC 6.3.5.5). Genes: carA (AMD00_13320, A0A0M0LEF8)
  hydrogencarbonate + L-glutamine + 2 ATP + H2O = carbamoyl phosphate + L-glutamate + 2 ADP + phosphate + 2 H(+) [RHEA:18633]
  L-glutamine + H2O = L-glutamate + NH4(+) [RHEA:15889]
Step 1 of 1: carbamoyl-phosphate synthase (glutamine-hydrolyzing) (EC 6.3.5.5); carbamoyl-phosphate synthase (ammonia) (EC 6.3.4.16). Genes: carB (AMD00_13315, A0A0M0LE23)
  hydrogencarbonate + L-glutamine + 2 ATP + H2O = carbamoyl phosphate + L-glutamate + 2 ADP + phosphate + 2 H(+) [RHEA:18633]
  hydrogencarbonate + NH4(+) + 2 ATP = carbamoyl phosphate + 2 ADP + phosphate + 2 H(+) [RHEA:18029]

Sub-pathway: L-arginine from L-ornithine and carbamoyl phosphate
Step 2 of 3: argininosuccinate synthase (EC 6.3.4.5). Genes: argG (AMD00_02435, A0A0M0LKY1)
  L-citrulline + L-aspartate + ATP = 2-(N(omega)-L-arginino)succinate + AMP + diphosphate + H(+) [RHEA:10932]
Step 3 of 3: argininosuccinate lyase (EC 4.3.2.1). Genes: argH (AMD00_02430, A0A0M0LKC8)
  2-(N(omega)-L-arginino)succinate = fumarate + L-arginine [RHEA:24020]

Not placed at a step:
Other members. Genes: argR (AMD00_06485, A0A0M0LLZ2)
